GMP biosynthesis in Solimonas terrae

Class: Purine metabolism. Proteins placed by automatic annotation (unreviewed entries).

Sub-pathway: GMP from XMP (L-Gln route)
Step 1 of 1: GMP synthase (glutamine-hydrolyzing) (EC 6.3.5.2). Genes: guaA (G7Y85_18495, A0A6M2BY09)
  XMP + L-glutamine + ATP + H2O = GMP + L-glutamate + AMP + diphosphate + 2 H(+) [RHEA:11680]
